Phosphatidylcholine biosynthesis in Dimargaris cristalligena

Class: Phospholipid metabolism. Proteins placed by automatic annotation (unreviewed entries).

Member: phosphatidylethanolamine N-methyltransferase (EC 2.1.1.17). Genes: BJ085DRAFT_24540 (A0A4Q0A3Y2)
  a 1,2-diacyl-sn-glycero-3-phosphoethanolamine + S-adenosyl-L-methionine = a 1,2-diacyl-sn-glycero-3-phospho-N-methylethanolamine + S-adenosyl-L-homocysteine + H(+) [RHEA:11164]
Member: phosphatidyl-N-methylethanolamine N-methyltransferase (EC 2.1.1.71). Genes: BJ085DRAFT_20002 (A0A4P9ZSU4)
  a 1,2-diacyl-sn-glycero-3-phospho-N,N-dimethylethanolamine + S-adenosyl-L-methionine = a 1,2-diacyl-sn-glycero-3-phosphocholine + S-adenosyl-L-homocysteine + H(+) [RHEA:32739]
  a 1,2-diacyl-sn-glycero-3-phospho-N-methylethanolamine + S-adenosyl-L-methionine = a 1,2-diacyl-sn-glycero-3-phospho-N,N-dimethylethanolamine + S-adenosyl-L-homocysteine + H(+) [RHEA:32735]
